A KEGG organism pathway
Organism: Chenggangzhangella methanolivorans (Prokaryotes > Bacteria > Alphaproteobacteria > Chenggangzhangella)
Genes are placed on KEGG's reference pathway by orthology. The organism may not use every step.
Only part of this genome's gene assignments is listed here.

[Reactions]
* 1D-myo-Inositol 3-phosphate => myo-Inositol. 1D-myo-Inositol 3-phosphate + H2O <=> myo-Inositol + Orthophosphate (R01187, EC 3.1.3.25). Catalysed by myo-inositol-1(or 4)-monophosphatase: K6K41_08000, K6K41_09005.
* Inositol 1-phosphate => myo-Inositol. Inositol 1-phosphate + H2O <=> myo-Inositol + Orthophosphate (R01185, EC 3.1.3.25). Catalysed by myo-inositol-1(or 4)-monophosphatase: K6K41_08000, K6K41_09005.
* 3-Oxopropanoate => Acetyl-CoA. 3-Oxopropanoate + CoA + NAD+ <=> Acetyl-CoA + CO2 + NADH + H+ (R00705, EC 1.2.1.18, 1.2.1.27). Catalysed by malonate-semialdehyde dehydrogenase (acetylating) / methylmalonate-semialdehyde dehydrogenase: K6K41_17065.
* 3-Oxopropanoate => Acetyl-CoA. 3-Oxopropanoate + CoA + NADP+ <=> Acetyl-CoA + CO2 + NADPH + H+ (R00706, EC 1.2.1.18). Catalysed by malonate-semialdehyde dehydrogenase (acetylating) / methylmalonate-semialdehyde dehydrogenase: K6K41_17065.
* Glycerone phosphate => D-Glyceraldehyde 3-phosphate. D-Glyceraldehyde 3-phosphate <=> Glycerone phosphate (R01015, EC 5.3.1.1). Catalysed by triosephosphate isomerase (TIM): tpiA (K6K41_26480).
* myo-Inositol 4-phosphate => myo-Inositol. myo-Inositol 4-phosphate + H2O <=> myo-Inositol + Orthophosphate (R01186, EC 3.1.3.25). Catalysed by myo-inositol-1(or 4)-monophosphatase: K6K41_08000, K6K41_09005.
* Phytic acid => D-myo-Inositol 1,2,4,5,6-pentakisphosphate. Phytic acid + H2O <=> D-myo-Inositol 1,2,4,5,6-pentakisphosphate + Orthophosphate (R03371, EC 3.1.3.8). Catalysed by 3-phytase: K6K41_05030.

This pathway is Inositol phosphate metabolism - Chenggangzhangella methanolivorans.
KEGG pathway cmet00562
Class: Metabolism > Carbohydrate metabolism
